# DNA damage response > DNA damage sensing and signalling > ATR pathway > ATR-ATRIP transducer kinase complex > kinase component ATR

Organism: Oryza sativa Japonica Group
Source: MapMan bin assignment (MapMan store resource 541)

Genes assigned to this bin (1):
- LOC4342103 (serine/threonine-protein kinase ATR-like)

Identifier: 14.1.2.3.1
Parent bin: DNA damage response > DNA damage sensing and signalling > ATR pathway > ATR-ATRIP transducer kinase complex
